D-alanine biosynthesis in Amycolatopsis thailandensis

Class: Amino-acid biosynthesis. Proteins placed by automatic annotation (unreviewed entries).

Sub-pathway: D-alanine from L-alanine
Step 1 of 1: alanine racemase (EC 5.1.1.1). Genes: CFP71_18445 (A0A229S8Z7), alr (CFP71_02610, A0A229SI23)
  L-alanine = D-alanine [RHEA:20249]
